A KEGG organism pathway
Organism: Thermomonospora curvata (Prokaryotes > Bacteria > Actinomycetota > Thermomonospora)
Projected from a reference pathway through KEGG orthologs, so not all of it need apply to this organism.

## Genes
  Tcur_4948: single-strand binding protein [K03111]
  Tcur_1327: single-strand binding protein [K03111]
  Tcur_0928: single-strand binding protein [K03111]
  Tcur_0004: DNA replication and repair protein RecF [K03629]
  Tcur_3232: DNA repair protein RecO [K03584]
  Tcur_4871: recombination protein RecR [K06187]
  Tcur_3294: recA protein [K03553]
  Tcur_2852: DNA polymerase I [K02335; EC 2.7.7.7]
  Tcur_2110: Holliday junction DNA helicase RuvA [K03550]
  Tcur_2111: Holliday junction DNA helicase RuvB [K03551; EC 5.6.2.4]
  Tcur_2109: crossover junction endodeoxyribonuclease RuvC [K01159; EC 3.1.21.10]
  Tcur_3438: ATP-dependent DNA helicase RecG [K03655; EC 5.6.2.4]
  Tcur_2280: helicase, RecD/TraA family [K03581; EC 3.1.11.5]
  Tcur_2733: helicase, RecD/TraA family [K03581; EC 3.1.11.5]
  Tcur_2903: DNA polymerase III, alpha subunit [K02337; EC 2.7.7.7]
  Tcur_0002: DNA polymerase III, beta subunit [K02338; EC 2.7.7.7]
  Tcur_4926: DNA polymerase III, subunits gamma and tau [K02343; EC 2.7.7.7]
  Tcur_3265: DNA polymerase III, delta subunit [K02340; EC 2.7.7.7]
  Tcur_4543: DNA polymerase III, delta prime subunit [K02341; EC 2.7.7.7]
  Tcur_1525: DNA polymerase III, epsilon subunit [K02342; EC 2.7.7.7]
  Tcur_3068: DNA polymerase III, epsilon subunit [K02342; EC 2.7.7.7]
  Tcur_3003: Primosomal protein N' (replication factor Y) - superfamily II helicase-like protein [K04066; EC 5.6.2.4]

This pathway is Homologous recombination - Thermomonospora curvata.
KEGG pathway tcu03440
Class: Genetic Information Processing > Replication and repair
